Organism: Glycine max
Source: SoyCyc table of 20230103 (computationally predicted pathway/genome database)

Steps:
1. D-glucopyranose 6-phosphate => 1D-myo-inositol 3-monophosphate (EC 5.5.1.4)
   enzyme: inositol-3-phosphate synthase, encoded by Glyma.08G138200, Glyma.11G238800, Glyma.05G180600, Glyma.18G018600
2. 1D-myo-inositol 3-monophosphate + H2O => myo-inositol + phosphate (EC 3.1.3.25)
   no enzyme is linked to this step in the database

Genes (4): Glyma.08G138200, Glyma.11G238800, Glyma.05G180600, Glyma.18G018600

This is the pathway myo-inositol biosynthesis

Identifier: PWY-2301
Pathway class: Cyclitol Biosynthesis
Evidence in the reference record: computational

Summary (from the reference record of this pathway):
Inositol is the generic name for 1,2,3,4,5,6-cyclohexanehexol. Epimerization of the six hydroxyl groups results in nine stereoisomers. myo-Inositol is the physiologically most common tereoisomer and is abundantly (but not universally) distributed throughout much of the biological system. myo-Inositol is an essential polyol in eukaryotes, where its phospholipid derivative phosphatidylinositol (PI) is an important constituent of phospholipid membranes. PI is also cleaved by phospholipase C to generate inositol phosphate (IP) and diacyglycerol, both of which are central cell signalling molecules. In prokaryotes inositol is not as widely spread as in eukaryotes. While it is commonly found in archaebacteria, where its derivatives serve an important role in osmotic protection at high temperatures [PMID 12220406], it is absent (or present in very low amounts) from most eubacteria, with the exception of the Actinomycetales group, which includes the streptomycetes, corynebacteria and mycobacteria. In these organisms a phosphorylated inositol is an intermediate in the synthesis of a major thiol called mycothiol [PMID 11544359]. Mycothiol is important in maintaining the redox balance in the cell, in protection from oxidative stress, and in cysteine storage. In addition, the corynebacteria and mycobacteria produce several cell wall lipoglycans from PI. In these compounds the lipid moieties which are attached to the PI act as anchors in the cell envelope. PI-containing molecules have been shown to be essential for growth of the fast-growing species Mycobacterium smegmatis, as mutants lacking PI synthase are not viable [PMID 10889206]. In most other eubacteria inositol compounds (small soluble molecules or lipids) are undetected or represent very minor components. Earlier work found that various strains of Escherichia coli, Salmonella enterica enterica serovar Typhimurium and Pseudomonas sp. did not contain any PI [PMID 4552305, 844323]. Later work discovered readily measurable amounts of PI and PI synthase in Pseudomonas syringae, Pantoea agglomerans, and Ice+ strains of Escherichia coli (these are strains that promote ice-nucleation) [PMID 1848220]. However, phosphatidylinositol in these Escherichia coli strains represents less than 0.01% of total phospholipid in the cells [PMID 1848220]. In all myo-inositol-producing organisms studied to date myo-inositol is produced via dephosphorylation of L-myo-inositol 1-phosphate, which is generated from glucose 6-phosphate in a rate-limiting step by L-myo-inositol 1-phosphate synthase (MIPS).
